# Protein homeostasis > ubiquitin-proteasome system > ubiquitin-fold protein conjugation > Cullin-based ubiquitylation complexes > CUL3-BTB E3 ubiquitin ligase complexes > BTB/POZ substrate adaptor activities > substrate adaptor (SETH6)

Organism: Asparagus officinalis
Source: MapMan bin assignment (PLAZA 5.0)

Genes assigned to this bin (1):
- evm.TU.AsparagusV1_07.1530.V1.1

Identifier: 19.2.2.8.2.2.11
Parent bin: Protein homeostasis > ubiquitin-proteasome system > ubiquitin-fold protein conjugation > Cullin-based ubiquitylation complexes > CUL3-BTB E3 ubiquitin ligase complexes > BTB/POZ substrate adaptor activities
